Target: Pard3b
Organism: Mus musculus (translated from human by orthology)
Evidence: text mining, prediction, high-throughput screens or automatic expansion of pathway diagrams; not curated as such by hand
Identifier: Q9CSB4
Protein name: Partitioning defective 3 homolog B

Text-mined or predicted regulation:
- Ar (Androgen receptor) regulates transcription of Pard3b [HTRIdb, ReMap, DoRothEA confidence D; PMID 20610535]
- Tp73 (Tumor protein p73) regulates transcription of Pard3b [HTRIdb, ReMap, DoRothEA confidence D; PMID 21245298]
- Transcription factors without a cited paper, each regulates transcription of Pard3b: Ahr, Arnt, Cdx2, Cebpb, Eomes, Erg, Fosl1, Fosl2, Foxa2, Foxo1, Gata1, Gata6, Gtf2b, Hmbox1, Hoxb13, Jund, Klf3, Lhx2, Mafb, Maff, Mafg, Mafk, Meis1, Meis2, Myod1, Nanog, Ncoa3, Nfic, Nme2, Onecut1, Otx2, Pax8, Pbx2, Pdx1, Pknox1, Pou4f2, Pou5f1, Prox1, Relb, Runx2, Setdb1, Six2, Smad3, Sox11, Tead4, Twist1, Zfp217, Zfp273, Zfp457, Zfp58, Zfp595, Zfp644, Zfp708, Zfp738, Zfp85, Znf728, Znf750 [ReMap, DoRothEA confidence D]; Cebpa, Ctcf, E2f1, Egr1, Esr1, Hnf4a, Spi1, Stat1, Tfap2c, Tp53 [PAZAR, DoRothEA confidence D]; Fos, Foxa1, Gata2, Gata3, Runx1, Sox2, Tal1 [PAZAR, ReMap, DoRothEA confidence B]; Nr2f2 [JASPAR, ReMap, DoRothEA confidence C]; Nr3c1, Sox6, Tcf12 [ARACNe-GTEx, ReMap, DoRothEA confidence C]